Organism: Salinimonas sediminis N102, genome GCF_003429285.1 (Gammaproteobacteria); 1 of 1 orthologous groups of one pathway present.

- Eda, 2-keto-3-deoxy-6-phosphogluconate aldolase (COG0800; EC 4.1.2.14): D0Y50_RS10965 (WP_108567240.1, 216 aa), D0Y50_RS18845 (WP_108568667.1, 204 aa)
  2-dehydro-3-deoxy-6-phospho-D-gluconate = D-glyceraldehyde 3-phosphate + pyruvate

Pathway or system: Entner-Doudoroff pathway.
